LPS core biosynthesis in Pedobacter lusitanus

Class: Bacterial outer membrane biogenesis. Proteins placed by automatic annotation (unreviewed entries).

Member: lipid IVA 3-deoxy-D-manno-octulosonic acid transferase (EC 2.4.99.12). Genes: TH53_12440 (A0A0D0FWR5)
  lipid IVA (E. coli) + CMP-3-deoxy-beta-D-manno-octulosonate = alpha-Kdo-(2->6)-lipid IVA (E. coli) + CMP + H(+) [RHEA:28066]
